Subunit: TNIP2
Organism: Homo sapiens

Predicted complexes listed under this subunit:
- TNIP2, ZNF333 [hu.MAP3]
- RAB11FIP4, TNIP2 [hu.MAP3]
- RAB11FIP3, SEZ6, RAB11FIP4, TNIP2 [hu.MAP3]
- RAB11FIP3, SPECC1, RAB11FIP4, TNIP2 [hu.MAP2]
- RAB11FIP3, RAB11FIP4, TNIP2 [hu.MAP2, hu.MAP3]